38290.32 (emmamglass/ProbioticsAndWomensHealth): Glycerolipid metabolism
Organism: Corynebacterium macginleyi
9 reactions and 17 genes.
The model file names no subsystems; reactions are grouped by the subsystem or pathway that their identifiers have in BiGG, VMH, KEGG or MetaCyc, so a group may be only a fragment of its pathway.
Gene identifiers with a prefix, such as camg:CAMM_01810, appear to be sequence matches in KEGG and can belong to other species.

1. Acyl-Coa:1,2-Diacyl-Sn-Glycerol O-Acyltransferase (rxn06145_c), EC 2.3.1.20
   Triglyceride + CoA ⇌ Acyl-CoA + 1,2-Diacyl-sn-glycerol  (cytosol)
   Genes: camg:CAMM_01810 or csp:WM42_1639 or gta:BCM27_01545 or gom:D7316_03457

2. ATP:1,2-diacylglycerol 3-phosphotransferase (rxn06139_c), EC 2.7.1.107
   1,2-Diacyl-sn-glycerol + ATP ⇌ 1,2-diacyl-sn-glycerol 3-phosphate + ADP + H+  (cytosol)
   Genes: bcn:Bcen_1660 or mgry:MSR1_35020

3. Diacylglycerol Acylhydrolase (rxn15536_c), EC 3.1.1.3, 3.1.1.79
   H2O + 1,2-Diacyl-sn-glycerol ⇌ Glyceride + Carboxylic acid + H+  (cytosol)
   Genes: cstr:CBE89_00560 or ntp:CRH09_34420 or cfc:CFLV_00710 or mab:MAB_4351

4. Monoacylglycerol Acylhydrolase (rxn15667_c), EC 3.1.1.23, 3.1.1.79
   H2O + Glyceride ⇌ Carboxylic acid + H+ + Glycerol  (cytosol)
   Genes: has:Halsa_0899

5. ATP:glycerol 3-phosphotransferase (rxn00615_c), EC 2.7.1.30
   ATP + Glycerol ⇌ ADP + H+ + Glycerol-3-phosphate  (cytosol)
   Genes: car:cauri_2388

6. Sn-Glycerol-3-Phosphate Phosphohydrolase (rxn00610_c), EC 3.1.3.21
   Glycerol-3-phosphate + H2O → Glycerol + Phosphate  (cytosol)
   Genes: vpn:A21D_00453 or csp:WM42_0015 or gta:BCM27_14350

7. ATP:glycerone phosphotransferase (rxn00744_c), EC 2.7.1.29
   Glycerone + ATP ⇌ ADP + H+ + Glycerone-phosphate  (cytosol)
   Genes: cee:CENDO_00155

8. Triacylglycerol acylhydrolase (rxn15315_c), EC 3.1.1.3
   H2O + Triglyceride ⇌ 1,2-Diacyl-sn-glycerol + Fatty acid + H+  (cytosol)
   Genes: cstr:CBE89_00560 or ntp:CRH09_34420 or cfc:CFLV_00710 or mab:MAB_4351

9. D-Glyceraldehyde:Nad+ Oxidoreductase (rxn32139_c), EC 1.2.1.3
   H2O + NAD + D-Glyceraldehyde → NADH + 2 H+ + Glycerate  (cytosol)
   Genes: sld:T261_0279

Genes: bcn:Bcen_1660, mgry:MSR1_35020, vpn:A21D_00453, csp:WM42_0015, gta:BCM27_14350, camg:CAMM_01810, csp:WM42_1639, gta:BCM27_01545, gom:D7316_03457, cee:CENDO_00155, cstr:CBE89_00560, ntp:CRH09_34420, cfc:CFLV_00710, mab:MAB_4351, has:Halsa_0899, sld:T261_0279, car:cauri_2388